Organism: Bombycilla garrulus. Proteins placed by automatic annotation (unreviewed entries).

Member: NADP-retinol dehydrogenase (EC 1.1.1.300). Genes: Rdh10 (BOMGAR_R14213, A0A7L1LRU1)
  all-trans-retinol + NADP(+) = all-trans-retinal + NADPH + H(+) [RHEA:25033]

Pathway: retinol metabolism (cofactor metabolism) in Bombycilla garrulus.
